Organism: Solanum lycopersicum
Source: MapMan bin assignment (PLAZA 5.0)

Genes assigned to this bin (2):
- LOC101263617 (uncharacterized LOC101263617)
- LOC101265244 (uncharacterized LOC101265244)

MapMan bin: Lipid metabolism > fatty acid biosynthesis > acetyl-CoA carboxylation > polymeric acetyl-CoA carboxylase complex > BC-BCCP-BADC subcomplex > regulatory subunit (BADC)
Identifier: 5.1.3.2.3.3
Parent bin: Lipid metabolism > fatty acid biosynthesis > acetyl-CoA carboxylation > polymeric acetyl-CoA carboxylase complex > BC-BCCP-BADC subcomplex
